Organism: Marilutibacter spongiae. Proteins placed by automatic annotation (unreviewed entries).

Sub-pathway: IMP from 5-formamido-1-(5-phospho-D-ribosyl)imidazole-4-carboxamide
Step 1 of 1: IMP cyclohydrolase (EC 3.5.4.10); phosphoribosylaminoimidazolecarboxamide formyltransferase (EC 2.1.2.3). Genes: purH (H4F98_16325, A0A7W3TPL9)
  IMP + H2O = 5-formamido-1-(5-phospho-D-ribosyl)imidazole-4-carboxamide [RHEA:18445]
  (6R)-10-formyltetrahydrofolate + 5-amino-1-(5-phospho-beta-D-ribosyl)imidazole-4-carboxamide = 5-formamido-1-(5-phospho-D-ribosyl)imidazole-4-carboxamide + (6S)-5,6,7,8-tetrahydrofolate [RHEA:22192]

Sub-pathway: N(1)-(5-phospho-D-ribosyl)glycinamide from 5-phospho-alpha-D-ribose 1-diphosphate
Step 1 of 2: amidophosphoribosyltransferase (EC 2.4.2.14). Genes: purF (H4F98_03925, A0A7W3Y580)
  5-phospho-beta-D-ribosylamine + L-glutamate + diphosphate = 5-phospho-alpha-D-ribose 1-diphosphate + L-glutamine + H2O [RHEA:14905]
Step 2 of 2: phosphoribosylamine--glycine ligase (EC 6.3.4.13). Genes: purD (H4F98_16340, A0A7W3Y7K7)
  5-phospho-beta-D-ribosylamine + glycine + ATP = N(1)-(5-phospho-beta-D-ribosyl)glycinamide + ADP + phosphate + H(+) [RHEA:17453]

Sub-pathway: N(2)-formyl-N(1)-(5-phospho-D-ribosyl)glycinamide from N(1)-(5-phospho-D-ribosyl)glycinamide (10-formyl THF route)
Step 1 of 1: phosphoribosylglycinamide formyltransferase 1 (EC 2.1.2.2). Genes: purN (H4F98_06645, A0A7W3TL09)
  N(1)-(5-phospho-beta-D-ribosyl)glycinamide + (6R)-10-formyltetrahydrofolate = N(2)-formyl-N(1)-(5-phospho-beta-D-ribosyl)glycinamide + (6S)-5,6,7,8-tetrahydrofolate + H(+) [RHEA:15053]

Sub-pathway: N(2)-formyl-N(1)-(5-phospho-D-ribosyl)glycinamide from N(1)-(5-phospho-D-ribosyl)glycinamide (formate route)
Step 1 of 1: phosphoribosylglycinamide formyltransferase 2 (EC 6.3.1.21). Genes: purT (H4F98_12525, A0A7W3Y6U1)
  N(1)-(5-phospho-beta-D-ribosyl)glycinamide + formate + ATP = N(2)-formyl-N(1)-(5-phospho-beta-D-ribosyl)glycinamide + ADP + phosphate + H(+) [RHEA:24829]

Sub-pathway: 5-amino-1-(5-phospho-D-ribosyl)imidazole from N(2)-formyl-N(1)-(5-phospho-D-ribosyl)glycinamide
Step 1 of 2: phosphoribosylformylglycinamidine synthase (EC 6.3.5.3). Genes: purL (H4F98_00600, A0A7W3TIR7)
  N(2)-formyl-N(1)-(5-phospho-beta-D-ribosyl)glycinamide + L-glutamine + ATP + H2O = 2-formamido-N(1)-(5-O-phospho-beta-D-ribosyl)acetamidine + L-glutamate + ADP + phosphate + H(+) [RHEA:17129]
Step 2 of 2: phosphoribosylformylglycinamidine cyclo-ligase (EC 6.3.3.1). Genes: purM (H4F98_06650, A0A7W3TL10)
  2-formamido-N(1)-(5-O-phospho-beta-D-ribosyl)acetamidine + ATP = 5-amino-1-(5-phospho-beta-D-ribosyl)imidazole + ADP + phosphate + H(+) [RHEA:23032]

Sub-pathway: 5-amino-1-(5-phospho-D-ribosyl)imidazole-4-carboxylate from 5-amino-1-(5-phospho-D-ribosyl)imidazole (N5-CAIR route)
Step 1 of 2: 5-(carboxyamino)imidazole ribonucleotide synthase (EC 6.3.4.18). Genes: purK (H4F98_07095, A0A7W3TL72)
  5-amino-1-(5-phospho-beta-D-ribosyl)imidazole + hydrogencarbonate + ATP = 5-carboxyamino-1-(5-phospho-D-ribosyl)imidazole + ADP + phosphate + 2 H(+) [RHEA:19317]
Step 2 of 2: 5-(carboxyamino)imidazole ribonucleotide mutase (EC 5.4.99.18). Genes: purE (H4F98_07090, A0A7W3TL55)
  5-carboxyamino-1-(5-phospho-D-ribosyl)imidazole + H(+) = 5-amino-1-(5-phospho-D-ribosyl)imidazole-4-carboxylate [RHEA:13193]

Sub-pathway: 5-amino-1-(5-phospho-D-ribosyl)imidazole-4-carboxamide from 5-amino-1-(5-phospho-D-ribosyl)imidazole-4-carboxylate
Step 1 of 2: phosphoribosylaminoimidazolesuccinocarboxamide synthase (EC 6.3.2.6). Genes: purC (H4F98_00240, A0A7W3Y4M2)
  5-amino-1-(5-phospho-D-ribosyl)imidazole-4-carboxylate + L-aspartate + ATP = (2S)-2-[5-amino-1-(5-phospho-beta-D-ribosyl)imidazole-4-carboxamido]succinate + ADP + phosphate + 2 H(+) [RHEA:22628]
Step 2 of 2: adenylosuccinate lyase (EC 4.3.2.2). Genes: purB (H4F98_14700, A0A7W3TP76)
  (2S)-2-[5-amino-1-(5-phospho-beta-D-ribosyl)imidazole-4-carboxamido]succinate = 5-amino-1-(5-phospho-beta-D-ribosyl)imidazole-4-carboxamide + fumarate [RHEA:23920]
  N(6)-(1,2-dicarboxyethyl)-AMP = fumarate + AMP [RHEA:16853]

Sub-pathway: formate from 10-formyl-5,6,7,8-tetrahydrofolate
Step 1 of 1: formyltetrahydrofolate deformylase (EC 3.5.1.10). Genes: purU (H4F98_12635, A0A7W3TN70)
  (6R)-10-formyltetrahydrofolate + H2O = (6S)-5,6,7,8-tetrahydrofolate + formate + H(+) [RHEA:19833]

Pathway: IMP biosynthesis via de novo pathway (purine metabolism) in Marilutibacter spongiae.
